Organism: Allium sativum
Source: MapMan bin assignment (PLAZA 5.0)

Actin connecting factor (2):
Asa0G01191 Asa3G03304

MapMan bin: Cytoskeleton organisation > nuclear dynamics > nuclear envelope to cytoskeleton bridging
Identifier: 20.4.1
Parent bin: Cytoskeleton organisation > nuclear dynamics
Child terms with annotated genes: Cytoskeleton organisation > nuclear dynamics > nuclear envelope to cytoskeleton bridging > actin cytoskeleton connecting factor (SINE) (2)
